Fatty Acid Degradation in Acetobacter cibinongensis 4H 1
Subsystem of EMBL GEMs Acetobacter cibinongensis 4H 1, a genome-scale metabolic model of Acetobacter cibinongensis 4H 1. It holds 3 reactions and 3 genes.
The model file names no subsystems; reactions are grouped by the subsystem or pathway that their identifiers have in BiGG, VMH, KEGG or MetaCyc, so a group may be only a fragment of its pathway.

reaction | equation | compartment | EC | gene rule | PMID
ACOAD1: Acyl-CoA dehydrogenase (butanoyl-CoA) | Crotonoyl-CoA + H+ + NADH => Butanoyl-CoA + NAD+ | cytosol | 1.3.99.2 | WP_048838376.1 or WP_048839527.1 | -
ACOAD2: Acyl-CoA dehydrogenase (hexanoyl-CoA) | H+ + Trans-Hex-2-enoyl-CoA + NADH => Hexanoyl-CoA (n-C6:0CoA) + NAD+ | cytosol | 1.3.1.44 | WP_048839527.1 | -
FACOAL140: Fatty acid  CoA ligase  tetradecanoate | ATP + CoA + Tetradecanoate (n-C14:0) => AMP + Diphosphate + Tetradecanoyl-CoA (n-C14:0CoA) | cytosol | - | WP_048838879.1 | -